Target: A0A8I6A3F1
Organism: Rattus norvegicus (translated from human by orthology)
Identifier: A0A8I6A3F1

Regulation collected from pathway and interaction resources:
- Foxp3 regulates transcription of A0A8I6A3F1 [HTRIdb; PMID 20554955]